Murein Recycling in Woodsholea maritima DSM 17123
Subsystem of EMBL GEMs Woodsholea maritima DSM 17123, a genome-scale metabolic model of Woodsholea maritima DSM 17123. It holds 24 reactions and 16 genes.
The model file names no subsystems; reactions are grouped by the subsystem or pathway that their identifiers have in BiGG, VMH, KEGG or MetaCyc, so a group may be only a fragment of its pathway.

- H2O + Three disacharide linked murein units (tetrapeptide crosslinked tetrapeptide (A2pm->D-ala) & tetrapeptide corsslinked tetrapeptide (A2pm->D-ala)) (middle of chain) => Three disacharide linked murein units (tetrapeptide crosslinked tetrapeptide (A2pm->D-ala), one uncrosslinked tetrapaptide) (middle of chain) in the periplasm. Murein D,D-endopeptidase (murein4px4px4p) (periplasm), no gene assigned.
- Three disacharide linked murein units (tetrapeptide crosslinked tetrapeptide (A2pm->D-ala), one uncrosslinked tetrapaptide) (middle of chain) => N-Acetyl-D-glucosamine(anhydrous)N-Acetylmuramyl-tetrapeptide + Two disacharide linked murein units, tetrapeptide corsslinked tetrapeptide (A2pm->D-ala) (middle of chain) in the periplasm. Murein lytic transglycosylase (murein4px4p4p) (periplasm), encoded by WP_019960461.1 or WP_019960956.1 or WP_019961675.1 or WP_083918428.1.
- N-Acetyl-D-glucosamine(anhydrous)N-Acetylmuramyl-tetrapeptide [periplasm] + H+ [periplasm] => N-Acetyl-D-glucosamine(anhydrous)N-Acetylmuramyl-tetrapeptide [cytosol] + H+ [cytosol]. GlcNAc-anhMurNAc tetrapeptide transport in via proton symport (periplasm), encoded by WP_019960395.1.
- N-Acetyl-D-glucosamine(anhydrous)N-Acetylmuramyl-tetrapeptide + H2O => L-alanine-D-glutamate-meso-2,6-diaminoheptanedioate-D-alanine + N-Acetyl-D-glucosamine(anhydrous)N-Acetylmuramic acid in the cytosol. N-Acetyl-D-glucosamine(anhydrous)N-Acetylmuramyl-tetrapeptide amidase, encoded by WP_019959715.1.
- L-alanine-D-glutamate-meso-2,6-diaminoheptanedioate-D-alanine + ATP + UDP-N-acetylmuramate => ADP + H+ + Phosphate + UDP-N-acetylmuramoyl-L-alanyl-D-gamma-glutamyl-meso-2,6-diaminopimelate-D-alanine in the cytosol. UDP-N-acetylmuramate:L-alanyl-gamma-D-glutamyl-meso-diaminopimelate-D-alanine ligase, encoded by WP_019961168.1.
- H2O + UDP-N-acetylmuramoyl-L-alanyl-D-gamma-glutamyl-meso-2,6-diaminopimelate-D-alanine => D-Alanine + UDP-N-acetylmuramoyl-L-alanyl-D-gamma-glutamyl-meso-2,6-diaminopimelate in the cytosol. UDP-N-acetylmuramoyl-L-alanyl-D-gamma-glutamyl-meso-2,6-diaminopimelate-D-alanine L,D-carboxypeptidase, no gene assigned.
- N-Acetyl-D-glucosamine(anhydrous)N-Acetylmuramic acid + H2O => N-Acetyl-D-glucosamine + 1,6-anhydrous-N-Acetylmuramate in the cytosol. N-Acetyl-D-glucosamine(anhydrous)N-Acetylmuramyl beta -1,4-N-acetylglucosaminidase, encoded by WP_019961484.1.
- N-Acetyl-D-glucosamine + ATP => N-Acetyl-D-glucosamine 6-phosphate + ADP + H+ in the cytosol. N-acetylglucosamine kinase (EC 2.7.1.59), no gene assigned.
- 1,6-anhydrous-N-Acetylmuramate + ATP + H2O => N-acetylmuramate 6-phosphate + ADP + H+ in the cytosol. 1,6-anhydrous-N-Acetylmuramate kinase, encoded by WP_019962106.1.
- N-Acetyl-D-glucosamine(anhydrous)N-Acetylmuramyl-tetrapeptide + H2O => N-Acetyl-D-glucosamine + 1,6-anhydrous-N-Acetylmuramyl-tetrapeptide in the cytosol. N-Acetyl-D-glucosamine(anhydrous)N-Acetylmuramyl-tetrapeptide beta -1,4-N-acetylglucosaminidase, encoded by WP_019961484.1.
- 1,6-anhydrous-N-Acetylmuramyl-tetrapeptide + H2O => L-alanine-D-glutamate-meso-2,6-diaminoheptanedioate-D-alanine + 1,6-anhydrous-N-Acetylmuramate in the cytosol. Anhydrous-N-Acetylmuramyl-tetrapeptide amidase, encoded by WP_019959715.1.
- H2O + Two disacharide linked murein units, tetrapeptide corsslinked tetrapeptide (A2pm->D-ala) (middle of chain) => Two linked disacharide tetrapeptide murein units (uncrosslinked, middle of chain) in the periplasm. Murein D,D-endopeptidase (murein4px4p) (periplasm), no gene assigned.
- Two linked disacharide tetrapeptide murein units (uncrosslinked, middle of chain) => 2 N-Acetyl-D-glucosamine(anhydrous)N-Acetylmuramyl-tetrapeptide in the periplasm. Murein lytic transglycosylase (murein4p4p) (periplasm), encoded by WP_019960461.1 or WP_019960956.1 or WP_019961675.1 or WP_083918428.1.
- H2O + Two disacharide linked murein units, pentapeptide corsslinked tripeptide (A2pm->A2pm) (middle of chain) => Two linked disacharide pentapeptide and tripeptide murein units (uncrosslinked, middle of chain) in the periplasm. Murein L,D-endopeptidase (murein5px3p) (periplasm), encoded by WP_019959761.1 or WP_019960899.1 or WP_019961361.1 or WP_019961493.1 or WP_019961539.1 or WP_019962111.1.
- Two linked disacharide tetrapeptide and tripeptide murein units (uncrosslinked, middle of chain) => N-Acetyl-D-glucosamine(anhydrous)N-Acetylmuramyl-tripeptide + N-Acetyl-D-glucosamine(anhydrous)N-Acetylmuramyl-tetrapeptide in the periplasm. Murein lytic transglycosylase (murein4p3p) (periplasm), encoded by WP_019960461.1 or WP_019960956.1 or WP_019961675.1 or WP_083918428.1.
- N-Acetyl-D-glucosamine(anhydrous)N-Acetylmuramyl-tripeptide + H2O => L-alanine-D-glutamate-meso-2,6-diaminoheptanedioate + N-Acetyl-D-glucosamine(anhydrous)N-Acetylmuramic acid in the periplasm. N-Acetyl-D-glucosamine(anhydrous)N-Acetylmuramyl-tripeptide amidase (periplasm), encoded by WP_019962115.1.
- ATP [cytosol] + H2O [cytosol] + L-alanine-D-glutamate-meso-2,6-diaminoheptanedioate [periplasm] => L-alanine-D-glutamate-meso-2,6-diaminoheptanedioate [cytosol] + ADP [cytosol] + H+ [cytosol] + Phosphate [cytosol]. Tripeptide (LalaDgluMdap) transport via ABC system (periplasm), no gene assigned.
- L-alanine-D-glutamate-meso-2,6-diaminoheptanedioate + ATP + UDP-N-acetylmuramate => ADP + H+ + Phosphate + UDP-N-acetylmuramoyl-L-alanyl-D-gamma-glutamyl-meso-2,6-diaminopimelate in the cytosol. UDP-N-acetylmuramate:L-alanyl-gamma-D-glutamyl-meso-diaminopimelate ligase, encoded by WP_019961168.1.
- N-Acetyl-D-glucosamine(anhydrous)N-Acetylmuramic acid [periplasm] + H+ [periplasm] => N-Acetyl-D-glucosamine(anhydrous)N-Acetylmuramic acid [cytosol] + H+ [cytosol]. GlcNAc-anhMurNAc transport in via proton symport (periplasm), encoded by WP_019960395.1.
- N-Acetyl-D-glucosamine(anhydrous)N-Acetylmuramyl-tripeptide [periplasm] + H+ [periplasm] => N-Acetyl-D-glucosamine(anhydrous)N-Acetylmuramyl-tripeptide [cytosol] + H+ [cytosol]. GlcNAc-anhMurNAc tripeptide transport in via proton symport (periplasm), encoded by WP_019960395.1.
- N-Acetyl-D-glucosamine(anhydrous)N-Acetylmuramyl-tripeptide + H2O => L-alanine-D-glutamate-meso-2,6-diaminoheptanedioate + N-Acetyl-D-glucosamine(anhydrous)N-Acetylmuramic acid in the cytosol. N-Acetyl-D-glucosamine(anhydrous)N-Acetylmuramyl-tripeptide amidase, encoded by WP_019959715.1.
- N-Acetyl-D-glucosamine(anhydrous)N-Acetylmuramyl-tripeptide + H2O => N-Acetyl-D-glucosamine + 1,6-anhydrous-N-Acetylmuramyl-tripeptide in the cytosol. N-Acetyl-D-glucosamine(anhydrous)N-Acetylmuramyl-tripeptide beta -1,4-N-acetylglucosaminidase, encoded by WP_019961484.1.
- 1,6-anhydrous-N-Acetylmuramyl-tripeptide + H2O => L-alanine-D-glutamate-meso-2,6-diaminoheptanedioate + 1,6-anhydrous-N-Acetylmuramate in the cytosol. Anhydrous-N-Acetylmuramyl-tripeptide amidase, encoded by WP_019959715.1.
- Two linked disacharide tripeptide murein units (uncrosslinked, middle of chain) => 2 N-Acetyl-D-glucosamine(anhydrous)N-Acetylmuramyl-tripeptide in the periplasm. Murein lytic transglycosylase (murein3p3p) (periplasm), encoded by WP_019960461.1 or WP_019960956.1 or WP_019961675.1 or WP_083918428.1.